Photosynthesis > photophosphorylation > chlororespiration > NADH dehydrogenase-like (NDH) complex > assembly and maintenance > assembly factor (CRR6)
Erigeron canadensis, MapMan bin assignment (PLAZA 5.0)

Identifier: 1.1.8.1.6.5
Parent bin: Photosynthesis > photophosphorylation > chlororespiration > NADH dehydrogenase-like (NDH) complex > assembly and maintenance

Genes assigned to this bin (1):
- ECA240G2388
